Pathway: Cobalamin transport and metabolism - Actinoplanes ianthinogenes
KEGG pathway aih04980
Organism: Actinoplanes ianthinogenes (Prokaryotes > Bacteria > Actinomycetota > Actinoplanes)
Derived from the reference map by orthology, which does not show that the pathway is active here.
Class: Organismal Systems > Digestive system

[Interactions and regulation (reference wiring, genes placed by orthology)]
* Aiant_32770 [MMAB] activates Cob(II)alamin by binding.
* Cobamide coenzyme binds Aiant_32570 [MMAA].

[Genes]
* Aiant_32770: cob(I)yrinic acid a,c-diamide adenosyltransferase [K00798; EC 2.5.1.17]
* Aiant_32570: transporter [K07588; EC 3.6.5.-]
* metH (Aiant_62910): 5-methyltetrahydrofolate--homocysteine methyltransferase [K00548; EC 2.1.1.13]
